Serine biosynthesis in Apibacter raozihei HY041

Genome GCF_004014855.1 (Bacteroidota); 4 of 4 orthologous groups present.

- SerA, Phosphoglycerate dehydrogenase (COG0111; EC 1.1.1.95): EOV51_RS10630 (WP_128152507.1, 317 aa)
  (2R)-3-phosphoglycerate + NAD(+) = 3-phosphooxypyruvate + NADH + H(+)
- SerC, Phosphoserine aminotransferase (COG1932; EC 2.6.1.52): EOV51_RS10625 (WP_128152506.1, 356 aa)
  (1) O-phospho-L-serine + 2-oxoglutarate = 3-phosphooxypyruvate + L-glutamate. (2) 4-(phosphooxy)-L-threonine + 2-oxoglutarate = (R)-3-hydroxy-2-oxo-4-phosphooxybutanoate + L-glutamate
- SerB, Phosphoserine phosphatase (COG0560; EC 3.1.3.3): EOV51_RS05040 (WP_128150486.1, 194 aa), EOV51_RS11390 (WP_128152651.1, 313 aa), EOV51_RS12130 (WP_128152792.1, 409 aa)
  (1) O-phospho-L-serine + H2O = L-serine + phosphate. (2) O-phospho-D-serine + H2O = D-serine + phosphate
- GlyA, Glycine/serine hydroxymethyltransferase (COG0112; EC 2.1.2.1): EOV51_RS07380 (WP_128151405.1, 423 aa)
  (6R)-5,10-methylene-5,6,7,8-tetrahydrofolate + glycine + H2O = (6S)-5,6,7,8-tetrahydrofolate + L-serine
